A KEGG organism pathway
Organism: Halobacteriovorax marinus (Prokaryotes > Bacteria > Bdellovibrionota > Halobacteriovorax)
Genes are placed on KEGG's reference pathway by orthology. The organism may not use every step.

Reactions:
Crotonoyl-CoA => (S)-3-Hydroxybutanoyl-CoA. (S)-3-Hydroxybutanoyl-CoA <=> Crotonoyl-CoA + H2O (R03026, EC 4.2.1.17). Catalysed by enoyl-CoA hydratase: echA8 (BMS_2000); 3-hydroxyacyl-CoA dehydrogenase / enoyl-CoA hydratase / 3-hydroxybutyryl-CoA epimerase: fadB (BMS_1821).
(S)-3-Hydroxybutanoyl-CoA <=> Acetoacetyl-CoA. (S)-3-Hydroxybutanoyl-CoA + NAD+ <=> Acetoacetyl-CoA + NADH + H+ (R01975, EC 1.1.1.35). Catalysed by 3-hydroxyacyl-CoA dehydrogenase / enoyl-CoA hydratase / 3-hydroxybutyryl-CoA epimerase: fadB.
Acetoacetyl-CoA => Acetyl-CoA. 2 Acetyl-CoA <=> CoA + Acetoacetyl-CoA (R00238, EC 2.3.1.16, 2.3.1.9). Catalysed by acetyl-CoA C-acetyltransferase: BMS_1367, BMS_1822, BMS_2765.
[Dihydrolipoyllysine-residue succinyltransferase] S-glutaryldihydrolipoyllysine => Glutaryl-CoA. Glutaryl-CoA + Enzyme N6-(dihydrolipoyl)lysine <=> CoA + [Dihydrolipoyllysine-residue succinyltransferase] S-glutaryldihydrolipoyllysine (R02571, EC 2.3.1.61). Catalysed by 2-oxoglutarate dehydrogenase E2 component (dihydrolipoamide succinyltransferase): odhB (BMS_2257).
Enzyme N6-(dihydrolipoyl)lysine => Enzyme N6-(lipoyl)lysine. Enzyme N6-(dihydrolipoyl)lysine + NAD+ <=> Enzyme N6-(lipoyl)lysine + NADH + H+ (R07618, EC 1.8.1.4). Catalysed by dihydrolipoyl dehydrogenase: BMS_0671, lpdA (BMS_2256).
L-Lysine <=> (3S)-3,6-Diaminohexanoate (R00461, EC 5.4.3.2). Catalysed by lysine 2,3-aminomutase: BMS_0668, BMS_1706.
L-Lysine => N6-(L-1,3-Dicarboxypropyl)-L-lysine. N6-(L-1,3-Dicarboxypropyl)-L-lysine + NAD+ + H2O <=> L-Lysine + 2-Oxoglutarate + NADH + H+ (R00715, EC 1.5.1.7). Catalysed by saccharopine dehydrogenase (NAD+, L-lysine forming): BMS_1042, BMS_3023.
4-Trimethylammoniobutanal => 4-Trimethylammoniobutanoate. 4-Trimethylammoniobutanal + NAD+ + H2O <=> 4-Trimethylammoniobutanoate + NADH + H+ (R03283, EC 1.2.1.3). Catalysed by aldehyde dehydrogenase (NAD+): aldH (BMS_0185).

Compounds on the reference map, across all species:
Acetyl-CoA; 2-Oxoglutarate; Glycine; Succinate; L-Lysine; Thiamin diphosphate; Butanoyl-CoA; Acetoacetate; 2-Oxoadipate; Acetoacetyl-CoA; L-Pipecolate; 5-Aminopentanoate; N6-(L-1,3-Dicarboxypropyl)-L-lysine; (S)-2,3,4,5-Tetrahydropyridine-2-carboxylate; Carnitine; Glutarate; Glutaryl-CoA; D-Lysine; Crotonoyl-CoA; L-2-Aminoadipate; 5-Aminopentanamide; (R)-2-Hydroxyglutarate; (3S)-3,6-Diaminohexanoate; (S)-3-Hydroxybutanoyl-CoA; 4-Trimethylammoniobutanal; 4-Trimethylammoniobutanoate; (3S,5S)-3,5-Diaminohexanoate; Procollagen 5-hydroxy-L-lysine; (3S)-3-Hydroxy-N6,N6,N6-trimethyl-L-lysine; Cadaverine; Protein lysine; N6-Acetyl-L-lysine; 5-Acetamidopentanoate; (S)-2-Hydroxyglutarate; 6-Amino-2-oxohexanoate; 5-Oxopentanoate; 5-Phosphooxy-L-lysine; (S)-5-Amino-3-oxohexanoic acid; N6,N6,N6-Trimethyl-L-lysine; D-Lysopine; L-2-Aminoadipate 6-semialdehyde; Delta1-Piperideine-2-carboxylate; 5-(D-Galactosyloxy)-L-lysine-procollagen; (2R,5S)-2,5-Diaminohexanoate; L-3-Aminobutyryl-CoA; Protein N6-methyl-L-lysine; Protein N6,N6-dimethyl-L-lysine; Protein N6,N6,N6-trimethyl-L-lysine; 6-Acetamido-2-oxohexanoate; 2-Amino-5-oxohexanoate; [Dihydrolipoyllysine-residue succinyltransferase] S-glutaryldihydrolipoyllysine; 5-Aminopentanal; Enzyme N6-(lipoyl)lysine; Enzyme N6-(dihydrolipoyl)lysine; L-Hydroxylysine; 4-Carboxy-1-hydroxybutyryl-ThPP

This pathway is Lysine degradation - Halobacteriovorax marinus.
KEGG pathway bmx00310
Class: Metabolism > Amino acid metabolism

Related pathways:
Citrate cycle (TCA cycle); Lysine biosynthesis; Biotin metabolism
